Toluene degradation in Burkholderia thailandensis (strain E264 / ATCC 700388 / DSM 13276 / CIP 106301)
Subsystem of Path2Models BMID000000141841, a genome-scale metabolic model of Burkholderia thailandensis (strain E264 / ATCC 700388 / DSM 13276 / CIP 106301). It holds 17 reactions and 16 genes.
The model assigns no subsystems; reactions are grouped by the KEGG pathway of their KEGG reaction, so a group may be only a fragment of its pathway. Arrows are two-way because the pipeline did not curate directions.

1. 4-Methylmuconolactone lyase (decyclizing), EC 5.5.1.1, 5.5.1.7
   H(+) + 3-methyl-cis,cis-muconate ⇌ 4-carboxylatomethyl-4-methylbut-2-en-1,4-olide(1-)  (intracellular)
   Genes: BTH_RS02525

2. 4-Methylcatechol:oxygen 1,2-oxidoreductase(decyclizing), EC 1.13.11.1
   2 H(+) + 3-methyl-cis,cis-muconate ⇌ dioxygen + 4-methylcatechol  (intracellular)
   Genes: catA

3. R07665, EC 1.14.13.-
   H2O + 3-hydroxybenzyl alcohol + NAD(+) ⇌ H(+) + NADH(2-) + 3-phenylphenol + dioxygen  (intracellular)
   Genes: BTH_RS11770

4. Toluene,NADPH:oxogen oxidoreductase (3-hydroxylating), EC 1.14.13.-
   H2O + 3-phenylphenol + NADP(+) ⇌ H(+) + dioxygen + NADPH + toluene  (intracellular)
   Genes: tolQ

5. toluene,NADH:oxygen oxidoreductase (1,2-hydroxylating), EC 1.14.12.11
   H(+) + NADH(2-) + dioxygen + toluene ⇌ toluene-cis-1,2-dihydrodiol + NAD(+)  (intracellular)
   Genes: andAb or andAa or BTH_RS07630 or BTH_RS07690

6. 3-hydroxybenzaldehyde:NAD+ oxidoreductase, EC 1.2.1.28, 1.2.1.64
   H2O + 3-hydroxybenzaldehyde + NAD(+) ⇌ H(+) + H(+) + NADH(2-) + 3-hydroxybenzoate  (intracellular)
   Genes: BTH_RS15790

7. 3-hydroxybenzaldehyde:NADP+ oxidoreductase, EC 1.2.1.7
   H2O + 3-hydroxybenzaldehyde + NADP(+) ⇌ 2 H(+) + NADPH + 3-hydroxybenzoate  (intracellular)
   Genes: BTH_RS15790

8. Benzaldehyde:NAD+ oxidoreductase, EC 1.17.1.4, 1.2.1.21, 1.2.1.24, 1.2.1.28, 1.2.1.29, 1.2.1.3, 1.2.1.36, 1.2.1.39, 1.2.1.5, 1.2.1.64, 1.5.1.12
   H2O + benzaldehyde + NAD(+) ⇌ 2 H(+) + NADH(2-) + benzoate  (intracellular)
   Genes: BTH_RS15790

9. benzaldehyde:NADP+ oxidoreductase, EC 1.2.1.28, 1.2.1.5, 1.2.1.7
   H2O + benzaldehyde + NADP(+) ⇌ 2 H(+) + benzoate + NADPH  (intracellular)
   Genes: BTH_RS15790

10. 4-hydroxybenzaldehyde:NAD+ oxidoreductase, EC 1.17.1.4, 1.2.1.28, 1.2.1.64, 1.2.1.67
   H2O + 4-hydroxybenzaldehyde + NAD(+) ⇌ 2 H(+) + NADH(2-) + 4-hydroxybenzoate  (intracellular)
   Genes: BTH_RS15790

11. 4-Hydroxybenzaldehyde:NADP+ oxidoreductase, EC 1.2.1.-, 1.2.1.64, 1.2.1.7
   H2O + NADP(+) + 4-hydroxybenzaldehyde ⇌ 2 H(+) + 4-hydroxybenzoate + NADPH  (intracellular)
   Genes: BTH_RS15790

12. R07663, EC 1.14.13.-
   dioxygen + toluene-4-sulfonate ⇌ sulfate + 4-methylphenol  (intracellular)
   Genes: BTH_RS11770

13. dienelactone hydrolase, EC 3.1.1.45
   H2O + 3-Chloro-2-methyldienelactone ⇌ H(+) + 3-chloro-2-methyl-maleylacetate  (intracellular)
   Genes: BTH_RS28280 or BTH_RS03165

14. dienelactone hydrolase, EC 3.1.1.-, 3.1.1.45
   H2O + 2-chloro-5-methyl-dienelactone ⇌ H(+) + 2-chloro-5-methyl-maleylacetate  (intracellular)
   Genes: BTH_RS28280 or BTH_RS03165

15. muconate cycloisomerase, EC 5.5.1.1
   H(+) + 3-methyl-cis,cis-muconate ⇌ 4-carboxylatomethyl-3-methylbut-2-en-1,4-olide(1-)  (intracellular)
   Genes: BTH_RS02525

16. 3-methyl-5-oxo-2,5-dihydrofuran-2-acetate delta3-delat2-isomerase, EC 5.3.3.-, 5.3.3.4, 5.5.1.-
   4-carboxylatomethyl-3-methylbut-2-en-1,4-olide(1-) ⇌ 4-methyl-3-oxoadipate-enol-lactone  (intracellular)
   Genes: MetaCyc_GJMY_3827_MONOMER

17. R05599, EC 4.2.1.-
   H2O + (E)-2-benzylidenesuccinyl-CoA(5-) ⇌ 2-carboxymethyl-3-hydroxyphenylpropionyl-CoA  (intracellular)
   Genes: MetaCyc_GJMY_3761_MONOMER or MetaCyc_GJMY_5060_MONOMER or MetaCyc_GJMY_5141_MONOMER or MetaCyc_GJMY_565_MONOMER

Genes: BTH_RS11770, BTH_RS15790, andAb, andAa, BTH_RS07630, BTH_RS07690, BTH_RS02525, catA, BTH_RS28280, BTH_RS03165, tolQ, MetaCyc_GJMY_3827_MONOMER, MetaCyc_GJMY_3761_MONOMER, MetaCyc_GJMY_5060_MONOMER, MetaCyc_GJMY_5141_MONOMER, MetaCyc_GJMY_565_MONOMER